Isopentenyl diphosphate biosynthesis via DXP pathway in Reichenbachiella faecimaris

Class: Isoprenoid biosynthesis. Proteins placed by automatic annotation (unreviewed entries).

Sub-pathway: isopentenyl diphosphate from 1-deoxy-D-xylulose 5-phosphate
Step 1 of 6: 1-deoxy-D-xylulose-5-phosphate reductoisomerase (EC 1.1.1.267). Genes: dxr (SAMN04488029_3075, A0A1W2GJG5)
  2-C-methyl-D-erythritol 4-phosphate + NADP(+) = 1-deoxy-D-xylulose 5-phosphate + NADPH + H(+) [RHEA:13717]
Step 2 of 6: 2-C-methyl-D-erythritol 4-phosphate cytidylyltransferase (EC 2.7.7.60). Genes: ispD (SAMN04488029_1308, A0A1W2G8F2)
  2-C-methyl-D-erythritol 4-phosphate + CTP + H(+) = 4-CDP-2-C-methyl-D-erythritol + diphosphate [RHEA:13429]
Step 3 of 6: 4-(cytidine 5'-diphospho)-2-C-methyl-D-erythritol kinase (EC 2.7.1.148). Genes: ispE (SAMN04488029_3649, A0A1W2GNB2)
  4-CDP-2-C-methyl-D-erythritol + ATP = 4-CDP-2-C-methyl-D-erythritol 2-phosphate + ADP + H(+) [RHEA:18437]
Step 4 of 6: 2-C-methyl-D-erythritol 2,4-cyclodiphosphate synthase (EC 4.6.1.12). Genes: ispF (SAMN04488029_2065, A0A1W2GD02)
  4-CDP-2-C-methyl-D-erythritol 2-phosphate = 2-C-methyl-D-erythritol 2,4-cyclic diphosphate + CMP [RHEA:23864]
Step 5 of 6: (E)-4-hydroxy-3-methylbut-2-enyl-diphosphate synthase (flavodoxin) (EC 1.17.7.3); (E)-4-hydroxy-3-methylbut-2-enyl-diphosphate synthase (ferredoxin) (EC 1.17.7.1). Genes: ispG (SAMN04488029_1493, A0A1W2G9U3)
  (2E)-4-hydroxy-3-methylbut-2-enyl diphosphate + oxidized [flavodoxin] + H2O + 2 H(+) = 2-C-methyl-D-erythritol 2,4-cyclic diphosphate + reduced [flavodoxin] [RHEA:43604]
  (2E)-4-hydroxy-3-methylbut-2-enyl diphosphate + 2 oxidized [2Fe-2S]-[ferredoxin] + H2O = 2-C-methyl-D-erythritol 2,4-cyclic diphosphate + 2 reduced [2Fe-2S]-[ferredoxin] + H(+) [RHEA:26119]
Step 6 of 6: 4-hydroxy-3-methylbut-2-enyl diphosphate reductase (EC 1.17.7.4). Genes: ispH (SAMN04488029_2058, A0A1W2GCX9)
  isopentenyl diphosphate + 2 oxidized [2Fe-2S]-[ferredoxin] + H2O = (2E)-4-hydroxy-3-methylbut-2-enyl diphosphate + 2 reduced [2Fe-2S]-[ferredoxin] + 2 H(+) [RHEA:24488]
  dimethylallyl diphosphate + 2 oxidized [2Fe-2S]-[ferredoxin] + H2O = (2E)-4-hydroxy-3-methylbut-2-enyl diphosphate + 2 reduced [2Fe-2S]-[ferredoxin] + 2 H(+) [RHEA:24825]
